Thymidylate biosynthesis in Thermoplasmatales archaeon BRNA1

Genome GCA_000350305.1 (Thermoplasmatota); 3 of 7 orthologous groups present.

- Dcd, dCTP deaminase (COG0717; EC 3.5.4.13): TALC_01127 (AGI48116.1, 162 aa)
- ThyX, Thymidylate synthase, FAD-dependent (COG1351; EC 2.1.1.148): TALC_01498 (AGI48469.1, 223 aa)
- Tmk, Thymidylate kinase (COG0125; EC 2.7.4.9): TALC_00143 (AGI47157.1, 198 aa), TALC_00763 (AGI47759.1, 190 aa)
Not found in this genome: NrdD (COG1328), Dut (COG0756), Dut2 (COG4508), ThyA (COG0207)
